Cell Envelope Biosynthesis in Micromonospora cremea DSM 45599
Subsystem of EMBL GEMs Micromonospora cremea DSM 45599, a genome-scale metabolic model of Micromonospora cremea DSM 45599. It holds 87 reactions and 49 genes.
The model file names no subsystems; reactions are grouped by the subsystem or pathway that their identifiers have in BiGG, VMH, KEGG or MetaCyc, so a group may be only a fragment of its pathway.

1. 3-oxoacyl-[acyl-carrier-protein] reductase (n-C4:0), EC 1.1.1.100
   Acetoacetyl-ACP + H+ + NADPH ⇌ (3R)-3-Hydroxyacyl-[acyl-carrier protein] + NADP+  (cytosol)
   Genes: WP_074313705.1 or WP_074314472.1 or WP_074318908.1 or WP_084757035.1

2. 3-hydroxyacyl-[acyl-carrier-protein] dehydratase (n-C4:0), EC 4.2.1.58
   (3R)-3-Hydroxyacyl-[acyl-carrier protein] → But-2-enoyl-[acyl-carrier protein] + H2O  (cytosol)

3. Enoyl-[acyl-carrier-protein] reductase (NADPH) (n-C4:0), EC 2.3.1.86
   But-2-enoyl-[acyl-carrier protein] + H+ + NADPH → Butyryl-ACP (n-C4:0ACP) + NADP+  (cytosol)

4. 3-oxoacyl-[acyl-carrier-protein] synthase (n-C6:0), EC 2.3.1.86
   Butyryl-ACP (n-C4:0ACP) + H+ + Malonyl-[acyl-carrier protein] → 3-Oxohexanoyl-[acyl-carrier protein] + Acyl carrier protein + CO2  (cytosol)
   Genes: WP_074313386.1

5. 3-oxoacyl-[acyl-carrier-protein] reductase (n-C6:0), EC 2.3.1.86
   3-Oxohexanoyl-[acyl-carrier protein] + H+ + NADPH ⇌ (R)-3-Hydroxyhexanoyl-[acyl-carrier protein] + NADP+  (cytosol)
   Genes: WP_074313705.1 or WP_074314472.1 or WP_074318908.1 or WP_084757035.1

6. 3-hydroxyacyl-[acyl-carrier-protein] dehydratase (n-C6:0), EC 4.2.1.59
   (R)-3-Hydroxyhexanoyl-[acyl-carrier protein] → H2O + Trans-Hex-2-enoyl-[acyl-carrier protein]  (cytosol)

7. Enoyl-[acyl-carrier-protein] reductase (NADH) (n-C6:0), EC 2.3.1.-
   H+ + NADH + Trans-Hex-2-enoyl-[acyl-carrier protein] → Hexanoyl-ACP (n-C6:0ACP) + NAD+  (cytosol)

8. 3-oxoacyl-[acyl-carrier-protein] synthase (n-C8:0), EC 2.3.1.86
   H+ + Hexanoyl-ACP (n-C6:0ACP) + Malonyl-[acyl-carrier protein] → 3-Oxooctanoyl-[acyl-carrier protein] + Acyl carrier protein + CO2  (cytosol)
   Genes: WP_074313386.1

9. 3-oxoacyl-[acyl-carrier-protein] reductase (n-C8:0), EC 2.3.1.86
   3-Oxooctanoyl-[acyl-carrier protein] + H+ + NADPH ⇌ (R)-3-Hydroxyoctanoyl-[acyl-carrier protein] + NADP+  (cytosol)
   Genes: WP_074313705.1 or WP_074314472.1 or WP_074318908.1 or WP_084757035.1

10. Acyl-[acyl-carrier-protein] synthetase (n-C14:0), EC 6.2.1.20
   Acyl carrier protein + ATP + Tetradecanoate (n-C14:0) → AMP + Myristoyl-ACP (n-C14:0ACP) + Diphosphate  (cytosol)
   Genes: WP_074311436.1 or WP_074318954.1

11. 3-oxoacyl-[acyl-carrier-protein] synthase (n-C16:0), EC 2.3.1.86
   H+ + Malonyl-[acyl-carrier protein] + Myristoyl-ACP (n-C14:0ACP) → 3-Oxohexadecanoyl-[acyl-carrier protein] + Acyl carrier protein + CO2  (cytosol)
   Genes: WP_074313386.1

12. 3-oxoacyl-[acyl-carrier-protein] reductase (n-C16:0), EC 2.3.1.86
   3-Oxohexadecanoyl-[acyl-carrier protein] + H+ + NADPH ⇌ R-3-hydroxypalmitoyl-[acyl-carrier protein] + NADP+  (cytosol)
   Genes: WP_074313705.1 or WP_074314472.1 or WP_074318908.1 or WP_084757035.1

13. 3-hydroxyacyl-[acyl-carrier-protein] dehydratase (n-C16:0), EC 4.2.1.59
   R-3-hydroxypalmitoyl-[acyl-carrier protein] → H2O + Trans-Hexadec-2-enoyl-[acyl-carrier protein]  (cytosol)

14. Enoyl-[acyl-carrier-protein] reductase (NADPH) (n-C16:0), EC 1.3.1.10
   H+ + NADPH + Trans-Hexadec-2-enoyl-[acyl-carrier protein] → NADP+ + Palmitoyl-ACP (n-C16:0ACP)  (cytosol)

15. Acyl-[acyl-carrier-protein] synthetase  (n-C14:1), EC 6.2.1.20
   Acyl carrier protein + ATP + Tetradecenoate (n-C14:1) → AMP + Diphosphate + Cis-tetradec-7-enoyl-[acyl-carrier protein] (n-C14:1)  (cytosol)
   Genes: WP_074311436.1 or WP_074318954.1

16. Acyl-[acyl-carrier-protein] synthetase  (n-C16:0), EC 6.2.1.20
   Acyl carrier protein + ATP + Hexadecanoate (n-C16:0) → AMP + Palmitoyl-ACP (n-C16:0ACP) + Diphosphate  (cytosol)
   Genes: WP_074311436.1 or WP_074318954.1

17. Acyl-[acyl-carrier-protein] synthetase  (n-C16:1)
   Acyl carrier protein + ATP + Hexadecenoate (n-C16:1) → AMP + Cis-hexadec-9-enoyl-[acyl-carrier protein] (n-C16:1) + Diphosphate  (cytosol)
   Genes: WP_074311436.1 or WP_074318954.1

18. Acyl-[acyl-carrier-protein] synthetase  (n-C18:1)
   Acyl carrier protein + ATP + Octadecenoate (n-C18:1) → AMP + Cis-octadec-11-enoyl-[acyl-carrier protein] (n-C18:1) + Diphosphate  (cytosol)
   Genes: WP_074311436.1 or WP_074318954.1

19. Acyl-[acyl-carrier-protein] synthetase  (n-C18:0), EC 6.2.1.20
   Acyl carrier protein + ATP + Octadecanoate (n-C18:0) → AMP + Octadecanoyl-ACP (n-C18:0ACP) + Diphosphate  (cytosol)
   Genes: WP_074311436.1 or WP_074318954.1

20. Acyl-[acyl-carrier-protein] synthetase  (n-C12:0), EC 6.2.1.
   Acyl carrier protein + ATP + Dodecanoate (n-C12:0) → AMP + Dodecanoyl-ACP (n-C12:0ACP) + Diphosphate  (cytosol)
   Genes: WP_074311436.1 or WP_074318954.1

21. 3-oxoacyl-[acyl-carrier-protein] synthase (n-C14:0), EC 2.3.1.86
   Dodecanoyl-ACP (n-C12:0ACP) + H+ + Malonyl-[acyl-carrier protein] → 3-Oxotetradecanoyl-[acyl-carrier protein] + Acyl carrier protein + CO2  (cytosol)
   Genes: WP_074313386.1

22. 3-oxoacyl-[acyl-carrier-protein] reductase (n-C14:0), EC 2.3.1.86
   3-Oxotetradecanoyl-[acyl-carrier protein] + H+ + NADPH ⇌ (R)-3-Hydroxytetradecanoyl-[acyl-carrier protein] + NADP+  (cytosol)
   Genes: WP_074313705.1 or WP_074314472.1 or WP_074318908.1 or WP_084757035.1

23. Acyl-[acyl-carrier-protein] synthetase  (n-C10:0), EC 6.2.1.20
   Acyl carrier protein + ATP + Decanoate (n-C10:0) → AMP + Decanoyl-ACP (n-C10:0ACP) + Diphosphate  (cytosol)
   Genes: WP_074311436.1 or WP_074318954.1

24. 3-oxoacyl-[acyl-carrier-protein] synthase (n-C12:0), EC 2.3.1.86
   Decanoyl-ACP (n-C10:0ACP) + H+ + Malonyl-[acyl-carrier protein] → 3-Oxododecanoyl-[acyl-carrier protein] + Acyl carrier protein + CO2  (cytosol)
   Genes: WP_074313386.1

25. 3-oxoacyl-[acyl-carrier-protein] reductase (n-C12:0), EC 2.3.1.86
   3-Oxododecanoyl-[acyl-carrier protein] + H+ + NADPH ⇌ (R)-3-Hydroxydodecanoyl-[acyl-carrier protein] + NADP+  (cytosol)
   Genes: WP_074313705.1 or WP_074314472.1 or WP_074318908.1 or WP_084757035.1

26. Acyl-[acyl-carrier-protein] synthetase  (n-C8:0), EC 6.2.1.
   Acyl carrier protein + ATP + Octanoate (n-C8:0) → AMP + Octanoyl-ACP (n-C8:0ACP) + Diphosphate  (cytosol)
   Genes: WP_074311436.1 or WP_074318954.1

27. 3-oxoacyl-[acyl-carrier-protein] synthase (n-C10:0), EC 2.3.1.86
   H+ + Malonyl-[acyl-carrier protein] + Octanoyl-ACP (n-C8:0ACP) → 3-Oxodecanoyl-[acyl-carrier protein] + Acyl carrier protein + CO2  (cytosol)
   Genes: WP_074313386.1

28. 3-oxoacyl-[acyl-carrier-protein] reductase (n-C10:0), EC 2.3.1.86
   3-Oxodecanoyl-[acyl-carrier protein] + H+ + NADPH ⇌ (R)-3-Hydroxydecanoyl-[acyl-carrier protein] + NADP+  (cytosol)
   Genes: WP_074313705.1 or WP_074314472.1 or WP_074318908.1 or WP_084757035.1

29. D-alanine-D-alanine ligase (reversible), EC 6.3.2.4
   2 D-Alanine + ATP ⇌ ADP + D-Alanyl-D-alanine + H+ + Phosphate  (cytosol)
   Genes: WP_074316999.1 or WP_074317710.1 or WP_074319039.1

30. UDP-N-acetylmuramoyl-L-alanyl-D-glutamyl-meso-2,6-diaminopimeloyl-D-alanyl-D-alanine synthetase, EC 6.3.2.10
   D-Alanyl-D-alanine + ATP + UDP-N-acetylmuramoyl-L-alanyl-D-gamma-glutamyl-meso-2,6-diaminopimelate → ADP + H+ + Phosphate + UDP-N-acetylmuramoyl-L-alanyl-D-glutamyl-meso-2,6-diaminopimeloyl-D-alanyl-D-alanine  (cytosol)
   Genes: WP_074313036.1

31. Phospho-N-acetylmuramoyl-pentapeptide-transferase (meso-2,6-diaminopimelate), EC 2.7.8.13
   Undecaprenyl phosphate + UDP-N-acetylmuramoyl-L-alanyl-D-glutamyl-meso-2,6-diaminopimeloyl-D-alanyl-D-alanine → Undecaprenyl-diphospho-N-acetylmuramoyl-L-alanyl-D-glutamyl-meso-2,6-diaminopimeloyl-D-alanyl-D-alanine + UMP  (cytosol)
   Genes: WP_074313034.1

32. UDP-N-acetylglucosamine-N-acetylmuramyl-(pentapeptide)pyrophosphoryl-undecaprenol N-acetylglucosamine transferase, EC 2.4.1.227
   UDP-N-acetyl-D-glucosamine + Undecaprenyl-diphospho-N-acetylmuramoyl-L-alanyl-D-glutamyl-meso-2,6-diaminopimeloyl-D-alanyl-D-alanine → H+ + Undecaprenyl-diphospho-N-acetylmuramoyl-(N-acetylglucosamine)-L-ala-D-glu-meso-2,6-diaminopimeloyl-D-ala-D-ala + UDP  (cytosol)
   Genes: WP_074313032.1

33. PBP substrate translocator
   Undecaprenyl-diphospho-N-acetylmuramoyl-(N-acetylglucosamine)-L-ala-D-glu-meso-2,6-diaminopimeloyl-D-ala-D-ala [cytosol] ⇌ Undecaprenyl-diphospho-N-acetylmuramoyl-(N-acetylglucosamine)-L-ala-D-glu-meso-2,6-diaminopimeloyl-D-ala-D-ala [extracellular space]
   Genes: WP_074315694.1

34. Murein polymerizing transglycosylase 2 (three linked units)
   Two linked disacharide pentapeptide murein units (uncrosslinked, middle of chain) + Undecaprenyl-diphospho-N-acetylmuramoyl-(N-acetylglucosamine)-L-ala-D-glu-meso-2,6-diaminopimeloyl-D-ala-D-ala → H+ + Three linked disacharide pentapeptide murein units (uncrosslinked, middle of chain) + Undecaprenyl diphosphate  (extracellular space)
   Genes: WP_074313856.1

35. Murein crosslinking transpeptidase 1A:(A2pm->D-ala) (periplasm)
   Three linked disacharide pentapeptide murein units (uncrosslinked, middle of chain) → 2 D-Alanine + Three disacharide linked murein units (pentapeptide crosslinked tetrapeptide (A2pm->D-ala) tetrapeptide corsslinked tetrapeptide (A2pm->D-ala)) (middle of chain)  (extracellular space)
   Genes: WP_074313856.1

36. Murein polymerizing transglycosylase
   2 Undecaprenyl-diphospho-N-acetylmuramoyl-(N-acetylglucosamine)-L-ala-D-glu-meso-2,6-diaminopimeloyl-D-ala-D-ala → 2 H+ + Two linked disacharide pentapeptide murein units (uncrosslinked, middle of chain) + 2 Undecaprenyl diphosphate  (extracellular space)
   Genes: WP_074313856.1

37. Murein crosslinking transpeptidase 1A:(A2pm->D-ala) (periplasm)
   Two linked disacharide pentapeptide murein units (uncrosslinked, middle of chain) → D-Alanine + Two disacharide linked murein units, pentapeptide crosslinked tetrapeptide (A2pm->D-ala) (middle of chain)  (extracellular space)
   Genes: WP_074313856.1

38. Murein crosslinking transpeptidase 1B:(A2pm->A2pm) (periplasm)
   Two linked disacharide pentapeptide murein units (uncrosslinked, middle of chain) → D-Alanyl-D-alanine + Two disacharide linked murein units, pentapeptide corsslinked tripeptide (A2pm->A2pm) (middle of chain)  (extracellular space)
   Genes: WP_074313856.1

39. Fatty-acid-CoA ligase (decanoate transport via vectoral Co-A coupling)
   ATP [cytosol] + CoA [cytosol] + Decanoate (n-C10:0) [periplasm] + H+ [periplasm] → AMP [cytosol] + Decanoyl-CoA (n-C10:0CoA) [cytosol] + H+ [cytosol] + Diphosphate [cytosol]
   Genes: WP_074316209.1 or WP_084757815.1

40. Fatty-acid-CoA thioesterase (decanoate), EC 3.1.2.2
   Decanoyl-CoA (n-C10:0CoA) + H2O → CoA + Decanoate (n-C10:0) + H+  (cytosol)
   Genes: WP_074312906.1

41. Fatty-acid-CoA ligase (dodecanoate transport via vectoral Co-A coupling)
   ATP [cytosol] + CoA [cytosol] + Dodecanoate (n-C12:0) [periplasm] + H+ [periplasm] → AMP [cytosol] + Dodecanoyl-CoA (n-C12:0CoA) [cytosol] + H+ [cytosol] + Diphosphate [cytosol]
   Genes: WP_074316209.1 or WP_084757815.1

42. Fatty-acid-CoA thioesterase (dodecanoate), EC 3.1.2.2
   Dodecanoyl-CoA (n-C12:0CoA) + H2O → CoA + Dodecanoate (n-C12:0) + H+  (cytosol)
   Genes: WP_074312906.1

43. Fatty-acid-CoA ligase (tetradecanoate transport via vectoral Co-A coupling)
   ATP [cytosol] + CoA [cytosol] + H+ [periplasm] + Tetradecanoate (n-C14:0) [periplasm] → AMP [cytosol] + H+ [cytosol] + Diphosphate [cytosol] + Tetradecanoyl-CoA (n-C14:0CoA) [cytosol]
   Genes: WP_074316209.1 or WP_084757815.1

44. Fatty-acid-CoA thioesterase (tetradecanoate), EC 3.1.2.2
   H2O + Tetradecanoyl-CoA (n-C14:0CoA) → CoA + H+ + Tetradecanoate (n-C14:0)  (cytosol)
   Genes: WP_074312906.1 or WP_074316936.1

45. Fatty-acid-CoA ligase (tetradecenoate transport via vectoral Co-A coupling)
   ATP [cytosol] + CoA [cytosol] + H+ [periplasm] + Tetradecenoate (n-C14:1) [periplasm] → AMP [cytosol] + H+ [cytosol] + Diphosphate [cytosol] + Tetradecenoyl-CoA (n-C14:1CoA) [cytosol]
   Genes: WP_074316209.1 or WP_084757815.1

46. Fatty-acid-CoA thioesterase (tetradecenoate)
   H2O + Tetradecenoyl-CoA (n-C14:1CoA) → CoA + H+ + Tetradecenoate (n-C14:1)  (cytosol)
   Genes: WP_074312906.1

47. Fatty-acid-CoA ligase (hexadecanoate transport via vectoral Co-A coupling)
   ATP [cytosol] + CoA [cytosol] + H+ [periplasm] + Hexadecanoate (n-C16:0) [periplasm] → AMP [cytosol] + H+ [cytosol] + Palmitoyl-CoA (n-C16:0CoA) [cytosol] + Diphosphate [cytosol]
   Genes: WP_074316209.1 or WP_084757815.1

48. Fatty-acid-CoA thioesterase (hexadecanoate), EC 3.1.2.22
   H2O + Palmitoyl-CoA (n-C16:0CoA) → CoA + H+ + Hexadecanoate (n-C16:0)  (cytosol)
   Genes: WP_074312906.1 or WP_074316936.1

49. Fatty-acid-CoA ligase (hexadecenoate transport via vectoral Co-A coupling)
   ATP [cytosol] + CoA [cytosol] + H+ [periplasm] + Hexadecenoate (n-C16:1) [periplasm] → AMP [cytosol] + H+ [cytosol] + Hexadecenoyl-CoA (n-C16:1CoA) [cytosol] + Diphosphate [cytosol]
   Genes: WP_074316209.1 or WP_084757815.1

50. Fatty-acid-CoA thioesterase (hexadecenoate)
   H2O + Hexadecenoyl-CoA (n-C16:1CoA) → CoA + H+ + Hexadecenoate (n-C16:1)  (cytosol)
   Genes: WP_074312906.1 or WP_074316936.1

51. Fatty-acid-CoA ligase (octadecanoate transport via vectoral Co-A coupling)
   ATP [cytosol] + CoA [cytosol] + H+ [periplasm] + Octadecanoate (n-C18:0) [periplasm] → AMP [cytosol] + H+ [cytosol] + Diphosphate [cytosol] + Stearoyl-CoA (n-C18:0CoA) [cytosol]
   Genes: WP_074316209.1 or WP_084757815.1

52. Fatty-acid-CoA thioesterase (octadecanoate), EC 3.1.2.2
   H2O + Stearoyl-CoA (n-C18:0CoA) → CoA + H+ + Octadecanoate (n-C18:0)  (cytosol)
   Genes: WP_074312906.1

53. Fatty-acid-CoA ligase (octadecenoate transport via vectoral Co-A coupling)
   ATP [cytosol] + CoA [cytosol] + H+ [periplasm] + Octadecenoate (n-C18:1) [periplasm] → AMP [cytosol] + H+ [cytosol] + Octadecenoyl-CoA (n-C18:1CoA) [cytosol] + Diphosphate [cytosol]
   Genes: WP_074316209.1 or WP_084757815.1

54. Fatty-acid-CoA thioesterase (octadecenoate)
   H2O + Octadecenoyl-CoA (n-C18:1CoA) → CoA + H+ + Octadecenoate (n-C18:1)  (cytosol)
   Genes: WP_074312906.1

55. Fatty-acid-CoA ligase (hexanoate transport via vectoral Co-A coupling)
   ATP [cytosol] + CoA [cytosol] + H+ [periplasm] + Hexanoate (n-C6:0) [periplasm] → AMP [cytosol] + H+ [cytosol] + Hexanoyl-CoA (n-C6:0CoA) [cytosol] + Diphosphate [cytosol]
   Genes: WP_074316209.1 or WP_084757815.1

56. Fatty-acid-CoA thioesterase (hexanoate)
   H2O + Hexanoyl-CoA (n-C6:0CoA) → CoA + H+ + Hexanoate (n-C6:0)  (cytosol)
   Genes: WP_074312906.1

57. Fatty-acid-CoA ligase (octanoate transport via vectoral Co-A coupling)
   ATP [cytosol] + CoA [cytosol] + H+ [periplasm] + Octanoate (n-C8:0) [periplasm] → AMP [cytosol] + H+ [cytosol] + Octanoyl-CoA (n-C8:0CoA) [cytosol] + Diphosphate [cytosol]
   Genes: WP_074316209.1 or WP_084757815.1

58. Fatty-acid-CoA thioesterase (octanoate)
   H2O + Octanoyl-CoA (n-C8:0CoA) → CoA + H+ + Octanoate (n-C8:0)  (cytosol)
   Genes: WP_074312906.1

59. Glucosamine-1-phosphate N-acetyltransferase, EC 2.3.1.157
   Acetyl-CoA + D-Glucosamine 1-phosphate → N-Acetyl-D-glucosamine 1-phosphate + CoA + H+  (cytosol)
   Genes: WP_074316636.1 or WP_084757450.1

60. UDP-N-acetylglucosamine diphosphorylase, EC 2.7.7.23
   N-Acetyl-D-glucosamine 1-phosphate + H+ + UTP → Diphosphate + UDP-N-acetyl-D-glucosamine  (cytosol)
   Genes: WP_074316636.1 or WP_084757450.1

61. UDP-N-acetylglucosamine 1-carboxyvinyltransferase, EC 2.5.1.7
   Phosphoenolpyruvate + UDP-N-acetyl-D-glucosamine → Phosphate + UDP-N-acetyl-3-O-(1-carboxyvinyl)-D-glucosamine  (cytosol)
   Genes: WP_074313195.1 or WP_074314026.1

62. UDP-N-acetylenolpyruvoylglucosamine reductase, EC 1.3.1.98
   H+ + NADPH + UDP-N-acetyl-3-O-(1-carboxyvinyl)-D-glucosamine → NADP+ + UDP-N-acetylmuramate  (cytosol)
   Genes: WP_074314848.1

63. UDP-N-acetylmuramoyl-L-alanine synthetase, EC 6.3.2.8
   L-Alanine + ATP + UDP-N-acetylmuramate → ADP + H+ + Phosphate + UDP-N-acetylmuramoyl-L-alanine  (cytosol)
   Genes: WP_074313030.1

64. UDP-N-acetylmuramoyl-L-alanyl-D-glutamate synthetase, EC 6.3.2.9
   ATP + D-Glutamate + UDP-N-acetylmuramoyl-L-alanine → ADP + H+ + Phosphate + UDP-N-acetylmuramoyl-L-alanyl-D-glutamate  (cytosol)
   Genes: WP_074312646.1

65. UDP-N-acetylmuramoyl-L-alanyl-D-glutamyl-meso-2,6-diaminopimelate synthetase, EC 6.3.2.13
   Meso-2,6-Diaminoheptanedioate + ATP + UDP-N-acetylmuramoyl-L-alanyl-D-glutamate → ADP + H+ + Phosphate + UDP-N-acetylmuramoyl-L-alanyl-D-gamma-glutamyl-meso-2,6-diaminopimelate  (cytosol)
   Genes: WP_074313046.1 or WP_084757477.1

66. Alpha-D-glucose cytidylyltransferase, EC 2.7.7.33
   CTP + D-Glucose 1-phosphate + H+ ⇌ Diphosphate + CDP-glucose  (cytosol)

67. CDP glucose 4 6 dehydratase, EC 4.2.1.45
   CDP-glucose → H2O + CDP-4-dehydro-6-deoxy-D-glucose  (cytosol)

68. CDP 4 dehydro 6 deoxyglucose reductase
   H+ + NADH + CDP-4-dehydro-6-deoxy-D-glucose → H2O + NAD+ + CDP-4-dehydro-3-6-dideoxy-D-glucose  (cytosol)

69. CDP abequose synthase
   H+ + NADH + CDP-4-dehydro-3-6-dideoxy-D-glucose → NAD+ + CDP-abequose  (cytosol)

70. Abequosyl transferase
   CDP-abequose + Undecaprenyl diphosphate galactose-rhamnose-mannose → CDP + H+ + Undecaprenyl diphosphate galactose-rhamnose-mannose-abequose  (cytosol)

71. O-antigen Acetyl-Transferase
   Acetyl-CoA + Undecaprenyl diphosphate galactose-rhamnose-mannose-abequose → CoA + Undecaprenyl diphosphate galactose-rhamnose-mannose-abequose-acetyl  (cytosol)

72. Glucose-1-phosphate thymidylyltransferase, EC 2.7.7.24
   DTTP + D-Glucose 1-phosphate + H+ → DTDPglucose + Diphosphate  (cytosol)
   Genes: WP_074309743.1 or WP_074316273.1 or WP_074318615.1

73. DTDPglucose 4,6-dehydratase, EC 4.2.1.46
   DTDPglucose → DTDP-4-dehydro-6-deoxy-D-glucose + H2O  (cytosol)
   Genes: WP_074309741.1 or WP_074311197.1 or WP_074316275.1 or WP_084757833.1

74. DTDP-4-dehydrorhamnose 3,5-epimerase, EC 5.1.3.13
   DTDP-4-dehydro-6-deoxy-D-glucose → DTDP-4-dehydro-6-deoxy-L-mannose  (cytosol)
   Genes: WP_074309745.1

75. DTDP-4-dehydrorhamnose reductase, EC 1.1.1.133
   DTDP-4-dehydro-6-deoxy-L-mannose + H+ + NADPH → DTDP-L-rhamnose + NADP+  (cytosol)
   Genes: WP_074312234.1

76. Rhamnosyl transferase
   DTDP-L-rhamnose + Undecaprenyl diphosphate galactose → DTDP + H+ + Undecaprenyl diphosphate galactose-rhamnose  (cytosol)

77. Mannosyl transferase
   GDP-D-mannose + Undecaprenyl diphosphate galactose-rhamnose → GDP + H+ + Undecaprenyl diphosphate galactose-rhamnose-mannose  (cytosol)

78. UTP-glucose-1-phosphate uridylyltransferase (irreversible), EC 2.7.7.9
   D-Glucose 1-phosphate + H+ + UTP → Diphosphate + UDPglucose  (cytosol)
   Genes: WP_074316571.1

79. UDPglucose 6-dehydrogenase, EC 1.1.1.22
   H2O + 2 NAD+ + UDPglucose → 3 H+ + 2 NADH + UDP-D-glucuronate  (cytosol)
   Genes: WP_074310289.1 or WP_074318616.1

80. Glutamine-fructose-6-phosphate transaminase, EC 2.6.1.16
   D-Fructose 6-phosphate + L-Glutamine → D-Glucosamine 6-phosphate + L-Glutamate  (cytosol)
   Genes: WP_074312589.1 or WP_074314204.1 or WP_074314524.1

81. Phosphoglucosamine mutase, EC 5.4.2.10
   D-Glucosamine 1-phosphate ⇌ D-Glucosamine 6-phosphate  (cytosol)

82. Glutamate racemase, EC 5.1.1.3
   D-Glutamate ⇌ L-Glutamate  (cytosol)

83. Mannose-1-phosphate guanylyltransferase (GDP), EC 2.7.7.22
   GDP + H+ + D-Mannose 1-phosphate → GDP-D-mannose + Phosphate  (cytosol)
   Genes: WP_074316945.1 or WP_074318814.1

84. GDP-mannose mannosyl hydrolase
   GDP-D-mannose + H2O → GDP + H+ + D-Mannose  (cytosol)

85. Myo-inositol 1-phosphatase, EC 3.1.3.25
   H2O + 1D-myo-Inositol 1-phosphate → Myo-Inositol + Phosphate  (cytosol)
   Genes: WP_074314731.1 or WP_074318066.1 or WP_084757466.1

86. Undecaprenyl-diphosphatase
   H2O + Undecaprenyl diphosphate → H+ + Phosphate + Undecaprenyl phosphate  (cytosol)
   Genes: WP_074309629.1

87. Undecaprenol-phosphate galactosephosphotransferase
   2 H+ + Undecaprenyl phosphate + UDPgalactose → UMP + Undecaprenyl diphosphate galactose  (cytosol)